Pyruvate fermentation to lactate in Pontibacillus chungwhensis BH030062

Class: Fermentation. Proteins placed by automatic annotation (unreviewed entries).

Sub-pathway: (S)-lactate from pyruvate
Step 1 of 1: L-lactate dehydrogenase (EC 1.1.1.27). Genes: ldh (N780_19945, A0A0A2UT56), ldh (N780_16630, A0A0A2UUJ7)
  (S)-lactate + NAD(+) = pyruvate + NADH + H(+) [RHEA:23444]
